Organism: Schrenkiella parvula
Source: MapMan bin assignment (PLAZA 5.0)

Genes assigned to this bin (2):
- Sp1g08320
- Sp7g31340

MapMan bin: Protein homeostasis > ubiquitin-proteasome system > ubiquitin-fold protein deconjugation > SUMO deconjugation > protease (SPF)
Identifier: 19.2.3.2.2
Parent bin: Protein homeostasis > ubiquitin-proteasome system > ubiquitin-fold protein deconjugation > SUMO deconjugation
